Tyrosine metabolism - Cyprinus carpio (common carp)
KEGG pathway ccar00350
Organism: Cyprinus carpio (common carp) (Eukaryotes > Animals > Fishes > Cypriniformes)
Projected from a reference pathway through KEGG orthologs, so not all of it need apply to this organism.
Class: Metabolism > Amino acid metabolism

Tyrosine degradation, tyrosine => homogentisate (module M00044, complete in this genome):
1) L-Tyrosine => 3-(4-Hydroxyphenyl)pyruvate. L-Tyrosine + 2-Oxoglutarate <=> 3-(4-Hydroxyphenyl)pyruvate + L-Glutamate (R00734, EC 2.6.1.1, 2.6.1.5). Catalysed by tyrosine aminotransferase: 109108761, tat (109110169); aspartate aminotransferase, cytoplasmic: 109060878, 109069838, got1 (109077416), got1l1 (109104602); aspartate aminotransferase, mitochondrial: 109094318, got2a (109110584), 122140433, 122145669. Alternatively: L-Tyrosine + H2O + Oxygen <=> 3-(4-Hydroxyphenyl)pyruvate + Ammonia + Hydrogen peroxide (R00729, EC 1.4.3.2). Catalysed by L-amino-acid oxidase: 109058498, 109064604, il4i1 (109103696).
2) 3-(4-Hydroxyphenyl)pyruvate => Homogentisate. 3-(4-Hydroxyphenyl)pyruvate + Oxygen <=> Homogentisate + CO2 (R02521, EC 1.13.11.27). Catalysed by 4-hydroxyphenylpyruvate dioxygenase: 109073242, 109078814, 109080031, 109107632.
3) Homogentisate => 4-Maleylacetoacetate. Homogentisate + Oxygen <=> 4-Maleylacetoacetate (R02519, EC 1.13.11.5). Catalysed by homogentisate 1,2-dioxygenase: 109088610, hgd (109095912).
4) 4-Maleylacetoacetate <=> 4-Fumarylacetoacetate (R03181, EC 5.2.1.2). Catalysed by maleylacetoacetate isomerase: gstz1 (109072904), 109089262, 109108225.
5) 4-Fumarylacetoacetate => Acetoacetate + Fumarate. Acetoacetate + Fumarate <=> 4-Fumarylacetoacetate + H2O (R01364, EC 3.7.1.2). Catalysed by fumarylacetoacetase: fah (109062356).

Catecholamine biosynthesis, tyrosine => dopamine => noradrenaline => adrenaline (module M00042, complete in this genome):
1) L-Tyrosine => 3,4-Dihydroxy-L-phenylalanine. L-Tyrosine + Oxygen <=> 3,4-Dihydroxy-L-phenylalanine + H2O (R00731, EC 1.14.18.1). Catalysed by tyrosinase: tyr (109077077), 109082593. Alternatively: Tetrahydrobiopterin + L-Tyrosine + Oxygen <=> 3,4-Dihydroxy-L-phenylalanine + Dihydrobiopterin + H2O (R01815, EC 1.14.16.2). Catalysed by tyrosine 3-monooxygenase: 109068217, 109068347, th2 (109077513).
2) 3,4-Dihydroxy-L-phenylalanine => Dopamine. 3,4-Dihydroxy-L-phenylalanine <=> Dopamine + CO2 (R02080, EC 4.1.1.28). Catalysed by aromatic-L-amino-acid/L-tryptophan decarboxylase: ddc (109066248), ddc (109071918).
3) Dopamine => L-Noradrenaline. Dopamine + 2 Ascorbate + Oxygen <=> L-Noradrenaline + 2 Monodehydroascorbate + H2O (R02535, EC 1.14.17.1). Catalysed by dopamine beta-monooxygenase: 109052532, 109080215.
4) L-Noradrenaline => L-Adrenaline. S-Adenosyl-L-methionine + L-Noradrenaline <=> S-Adenosyl-L-homocysteine + L-Adrenaline (R02533, EC 2.1.1.28). Catalysed by phenylethanolamine N-methyltransferase: 109092887.

Thyroid hormone biosynthesis, tyrosine => triiodothyronine/thyroxine (module M00043, complete in this genome):
1) L-Tyrosine => 3-Iodo-L-tyrosine. Hydroiodic acid + 3-Iodo-L-tyrosine <=> Iodine + L-Tyrosine (R03539, EC 1.11.1.8). Catalysed by thyroid peroxidase: tpo (109084952), epx (109099142).
2) 3-Iodo-L-tyrosine => 3,5-Diiodo-L-tyrosine. Hydroiodic acid + 3,5-Diiodo-L-tyrosine <=> 3-Iodo-L-tyrosine + Iodine (R03973, EC 1.11.1.8). Catalysed by thyroid peroxidase: tpo, epx.
3) 3,5-Diiodo-L-tyrosine => Triiodothyronine. 3-Iodo-L-tyrosine + 3,5-Diiodo-L-tyrosine + Hydrogen peroxide <=> Triiodothyronine + Dehydroalanine + 2 H2O (R03953, EC 1.11.1.8). Catalysed by thyroid peroxidase: tpo, epx.
4) From the product of step 2: 3,5-Diiodo-L-tyrosine => Thyroxine. 2 3,5-Diiodo-L-tyrosine + Hydrogen peroxide <=> Thyroxine + Dehydroalanine + 2 H2O (R03208, EC 1.11.1.8). Catalysed by thyroid peroxidase: tpo, epx.

Further reactions:
3,4-Dihydroxyphenylacetaldehyde => 3,4-Dihydroxyphenylacetate. 3,4-Dihydroxyphenylacetaldehyde + NAD+ + H2O <=> 3,4-Dihydroxyphenylacetate + NADH + H+ (R03300, EC 1.2.1.5). Catalysed by aldehyde dehydrogenase (NAD(P)+): aldh3b1 (122136505).
3,4-Dihydroxyphenylacetate => Homovanillate. S-Adenosyl-L-methionine + 3,4-Dihydroxyphenylacetate <=> S-Adenosyl-L-homocysteine + Homovanillate (R03304, EC 2.1.1.6). Catalysed by catechol O-methyltransferase: 109062893, comta (109095196), 109098298, 109098581, comtb (122138915).
3,4-Dihydroxyphenylacetaldehyde => 3,4-Dihydroxyphenylacetate. 3,4-Dihydroxyphenylacetaldehyde + NADP+ + H2O <=> 3,4-Dihydroxyphenylacetate + NADPH + H+ (R03302, EC 1.2.1.5). Catalysed by aldehyde dehydrogenase (NAD(P)+): aldh3b1.
L-Dopachrome <=> 5,6-Dihydroxyindole-2-carboxylate (R03673, EC 5.3.3.12). Catalysed by dopachrome tautomerase: 109052004, dct (109082707).
5,6-Dihydroxyindole-2-carboxylate => 5,6-Indolequinone-2-carboxylic acid. 2 5,6-Dihydroxyindole-2-carboxylate + Oxygen <=> 2 5,6-Indolequinone-2-carboxylic acid + 2 H2O (R08965, EC 1.14.18.-). Catalysed by tyrosinase-related protein 1: tyrp1a (109078260), 109079718, tyrp1b (109085040).
5,6-Dihydroxyindole => Indole-5,6-quinone. 2 5,6-Dihydroxyindole + Oxygen <=> 2 Indole-5,6-quinone + 2 H2O (R04884, EC 1.14.18.1). Catalysed by tyrosinase: tyr, 109082593.
L-Tyrosine => Tyramine. L-Tyrosine <=> Tyramine + CO2 (R00736, EC 4.1.1.28). Catalysed by aromatic-L-amino-acid/L-tryptophan decarboxylase: ddc.
Tyramine => 4-Hydroxyphenylacetaldehyde. Tyramine + H2O + Oxygen <=> 4-Hydroxyphenylacetaldehyde + Ammonia + Hydrogen peroxide (R02382, EC 1.4.3.21, 1.4.3.4). Catalysed by monoamine oxidase: maoa (109046608), 109096363, 109096366, 109097312, 122135119; primary-amine oxidase: 109062037, 109062074, 109083475.
4-Hydroxyphenylacetaldehyde <=> 4-Hydroxyphenylacetate. 4-Hydroxyphenylacetaldehyde + NAD+ + H2O <=> 4-Hydroxyphenylacetate + NADH + H+ (R02695, EC 1.2.1.5). Catalysed by aldehyde dehydrogenase (NAD(P)+): aldh3b1.
3-Fumarylpyruvate => Pyruvate + Fumarate. 3-Fumarylpyruvate + H2O <=> Fumarate + Pyruvate (R01085, EC 3.7.1.5). Catalysed by acylpyruvate hydrolase: 122136589, fahd1 (122138254).
Gentisate aldehyde => 2,5-Dihydroxybenzoate. 2,5-Dihydroxybenzoate + Hydrogen peroxide <=> Gentisate aldehyde + Oxygen + H2O (R02657, EC 1.2.3.1). Catalysed by aldehyde oxidase: 109060027, aox5 (109090992).
4-Hydroxyphenylacetaldehyde <=> 4-Hydroxyphenylacetate. 4-Hydroxyphenylacetaldehyde + NADP+ + H2O <=> 4-Hydroxyphenylacetate + NADPH + H+ (R02697, EC 1.2.1.5). Catalysed by aldehyde dehydrogenase (NAD(P)+): aldh3b1.
L-Tyrosine => Dopaquinone. 3,4-Dihydroxy-L-phenylalanine + L-Tyrosine + Oxygen <=> Dopaquinone + 3,4-Dihydroxy-L-phenylalanine + H2O (R02078, EC 1.14.18.1). Catalysed by tyrosinase: tyr, 109082593.
3-(4-Hydroxyphenyl)pyruvate <=> 2-Hydroxy-3-(4-hydroxyphenyl)propenoate (R03342, EC 5.3.2.1). Catalysed by phenylpyruvate tautomerase: 109066284, mif (109102592).
Dopamine => 3,4-Dihydroxyphenylacetaldehyde. Dopamine + H2O + Oxygen <=> 3,4-Dihydroxyphenylacetaldehyde + Ammonia + Hydrogen peroxide (R04300, EC 1.4.3.21, 1.4.3.4). Catalysed by monoamine oxidase: maoa, 109096363, 109096366, 109097312, 122135119; primary-amine oxidase: 109062037, 109062074, 109083475.
Dopamine => 3-Methoxytyramine. S-Adenosyl-L-methionine + Dopamine <=> S-Adenosyl-L-homocysteine + 3-Methoxytyramine (R04301, EC 2.1.1.6). Catalysed by catechol O-methyltransferase: 109062893, comta, 109098298, 109098581, comtb.
3-Methoxytyramine => 3-Methoxy-4-hydroxyphenylacetaldehyde. 3-Methoxytyramine + H2O + Oxygen <=> 3-Methoxy-4-hydroxyphenylacetaldehyde + Hydrogen peroxide + Ammonia (R04890, EC 1.4.3.4). Catalysed by monoamine oxidase: maoa, 109096363, 109096366, 109097312, 122135119.
3-Methoxy-4-hydroxyphenylacetaldehyde => Homovanillate. 3-Methoxy-4-hydroxyphenylacetaldehyde + NAD+ + H2O <=> Homovanillate + NADH + H+ (R04888, EC 1.2.1.5). Catalysed by aldehyde dehydrogenase (NAD(P)+): aldh3b1.
3-Methoxy-4-hydroxyphenylacetaldehyde => Homovanillate. 3-Methoxy-4-hydroxyphenylacetaldehyde + NADP+ + H2O <=> Homovanillate + NADPH + H+ (R04889, EC 1.2.1.5). Catalysed by aldehyde dehydrogenase (NAD(P)+): aldh3b1.
L-Noradrenaline => 3,4-Dihydroxymandelaldehyde. L-Noradrenaline + H2O + Oxygen <=> 3,4-Dihydroxymandelaldehyde + Ammonia + Hydrogen peroxide (R02532, EC 1.4.3.4). Catalysed by monoamine oxidase: maoa, 109096363, 109096366, 109097312, 122135119.
3,4-Dihydroxymandelaldehyde <=> 3,4-Dihydroxymandelate. 3,4-Dihydroxymandelaldehyde + NAD+ + H2O <=> 3,4-Dihydroxymandelate + NADH + H+ (R04882, EC 1.2.1.5). Catalysed by aldehyde dehydrogenase (NAD(P)+): aldh3b1.
3,4-Dihydroxymandelate <=> 3-Methoxy-4-hydroxymandelate. S-Adenosyl-L-methionine + 3,4-Dihydroxymandelate <=> S-Adenosyl-L-homocysteine + 3-Methoxy-4-hydroxymandelate (R04887, EC 2.1.1.6). Catalysed by catechol O-methyltransferase: 109062893, comta, 109098298, 109098581, comtb.
3,4-Dihydroxymandelaldehyde <=> 3,4-Dihydroxymandelate. 3,4-Dihydroxymandelaldehyde + NADP+ + H2O <=> 3,4-Dihydroxymandelate + NADPH + H+ (R04883, EC 1.2.1.5). Catalysed by aldehyde dehydrogenase (NAD(P)+): aldh3b1.
L-Noradrenaline => L-Normetanephrine. S-Adenosyl-L-methionine + L-Noradrenaline <=> S-Adenosyl-L-homocysteine + L-Normetanephrine (R02534, EC 2.1.1.6). Catalysed by catechol O-methyltransferase: 109062893, comta, 109098298, 109098581, comtb.
L-Normetanephrine => 3-Methoxy-4-hydroxyphenylglycolaldehyde. L-Normetanephrine + H2O + Oxygen <=> 3-Methoxy-4-hydroxyphenylglycolaldehyde + Ammonia + Hydrogen peroxide (R04893, EC 1.4.3.4). Catalysed by monoamine oxidase: maoa, 109096363, 109096366, 109097312, 122135119.
3-Methoxy-4-hydroxyphenylglycolaldehyde => 3-Methoxy-4-hydroxymandelate. 3-Methoxy-4-hydroxyphenylglycolaldehyde + NAD+ + H2O <=> 3-Methoxy-4-hydroxymandelate + NADH + H+ (R04891, EC 1.2.1.5). Catalysed by aldehyde dehydrogenase (NAD(P)+): aldh3b1.
3-Methoxy-4-hydroxyphenylglycolaldehyde => 3-Methoxy-4-hydroxymandelate. 3-Methoxy-4-hydroxyphenylglycolaldehyde + NADP+ + H2O <=> 3-Methoxy-4-hydroxymandelate + NADPH + H+ (R04892, EC 1.2.1.5). Catalysed by aldehyde dehydrogenase (NAD(P)+): aldh3b1.
L-Adrenaline => 3,4-Dihydroxymandelaldehyde. L-Adrenaline + H2O + Oxygen <=> 3,4-Dihydroxymandelaldehyde + Methylamine + Hydrogen peroxide (R02919, EC 1.4.3.4). Catalysed by monoamine oxidase: maoa, 109096363, 109096366, 109097312, 122135119.
L-Adrenaline => L-Metanephrine. S-Adenosyl-L-methionine + L-Adrenaline <=> S-Adenosyl-L-homocysteine + L-Metanephrine (R02920, EC 2.1.1.6). Catalysed by catechol O-methyltransferase: 109062893, comta, 109098298, 109098581, comtb.
L-Metanephrine => 3-Methoxy-4-hydroxyphenylglycolaldehyde. L-Metanephrine + H2O + Oxygen <=> 3-Methoxy-4-hydroxyphenylglycolaldehyde + Hydrogen peroxide + Methylamine (R04894, EC 1.4.3.4). Catalysed by monoamine oxidase: maoa, 109096363, 109096366, 109097312, 122135119.
3,4-Dihydroxyphenylethyleneglycol <=> 3,4-Dihydroxymandelaldehyde. 3,4-Dihydroxyphenylethyleneglycol + NAD+ <=> 3,4-Dihydroxymandelaldehyde + NADH + H+ (R04880, EC 1.1.1.1). Catalysed by S-(hydroxymethyl)glutathione dehydrogenase / alcohol dehydrogenase: 109086472, zgc:77938 (109089851), adh5 (109098299), 109100515, 109100516, 109100517.
3,4-Dihydroxyphenylethyleneglycol => 3-Methoxy-4-hydroxyphenylethyleneglycol. S-Adenosyl-L-methionine + 3,4-Dihydroxyphenylethyleneglycol <=> S-Adenosyl-L-homocysteine + 3-Methoxy-4-hydroxyphenylethyleneglycol (R04881, EC 2.1.1.6). Catalysed by catechol O-methyltransferase: 109062893, comta, 109098298, 109098581, comtb.

Modules complete in this genome:
Thyroid hormone biosynthesis, tyrosine => triiodothyronine/thyroxine (M00043)
Catecholamine biosynthesis, tyrosine => dopamine => noradrenaline => adrenaline (M00042)
Tyrosine degradation, tyrosine => homogentisate (M00044)
